D-gluconate degradation in Aspergillus ruber CBS 135680

Class: Carbohydrate acid metabolism. Proteins placed by automatic annotation (unreviewed entries).

Member: gluconokinase (EC 2.7.1.12). Genes: EURHEDRAFT_549418 (A0A017S072), EURHEDRAFT_404871 (A0A017S7V7)
  D-gluconate + ATP = 6-phospho-D-gluconate + ADP + H(+) [RHEA:19433]
